# Homologous recombination - Candidatus Gullanella endobia
KEGG pathway ged03440
Organism: Candidatus Gullanella endobia (Prokaryotes > Bacteria > Enterobacteria > Gullanella)
Projected from a reference pathway through KEGG orthologs, so not all of it need apply to this organism.
Class: Genetic Information Processing > Replication and repair

Genes
  recJ (FVIR_GE00452): Single-stranded-DNA-specific exonuclease RecJ [K07462; EC 3.1.-.-]
  ssb (FVIR_GE00449): Single-stranded DNA-binding protein [K03111]
  recF (FVIR_GE00297): DNA replication and repair protein RecF [K03629]
  recO (FVIR_GE00005): DNA repair protein RecO [K03584]
  recR (FVIR_GE00096): Recombination protein RecR [K06187]
  recA (FVIR_GE00212): Protein RecA [K03553]
  polA (FVIR_GE00103): DNA polymerase I [K02335; EC 2.7.7.7]
  ruvA (FVIR_GE00168): Holliday junction ATP-dependent DNA helicase RuvA [K03550]
  ruvB (FVIR_GE00167): Holliday junction ATP-dependent DNA helicase RuvB [K03551; EC 5.6.2.4]
  ruvC (FVIR_GE00169): Crossover junction endodeoxyribonuclease RuvC [K01159; EC 3.1.21.10]
  recG (FVIR_GE00366): ATP-dependent DNA helicase RecG [K03655; EC 5.6.2.4]
  dnaE (FVIR_GE00071): DNA polymerase III subunit alpha [K02337; EC 2.7.7.7]
  dnaN (FVIR_GE00296): DNA polymerase III subunit beta [K02338; EC 2.7.7.7]
  dnaX (FVIR_GE00094): DNA polymerase III subunit tau [K02343; EC 2.7.7.7]
  holA (FVIR_GE00505): DNA polymerase III subunit delta [K02340; EC 2.7.7.7]
  holB (FVIR_GE00468): DNA polymerase III subunit delta' [K02341; EC 2.7.7.7]
  dnaQ (FVIR_GE00079): DNA polymerase III subunit epsilon [K02342; EC 2.7.7.7]
  holC (FVIR_GE00397): DNA polymerase III subunit chi [K02339; EC 2.7.7.7]
  holD (FVIR_GE00238): DNA polymerase III subunit psi [K02344; EC 2.7.7.7]
  priA (FVIR_GE00384): Primosomal protein N' [K04066; EC 5.6.2.4]
  priB (FVIR_GE00259): Primosomal replication protein n [K02686]
